MapMan bin: Cell cycle organisation > mitosis and meiosis > meiotic recombination > meiotic exit
Species: Beta vulgaris
Database: MapMan bin assignment (PLAZA 5.0)
Identifier: 13.3.5.6
Parent bin: Cell cycle organisation > mitosis and meiosis > meiotic recombination
Child terms with annotated genes: Cell cycle organisation > mitosis and meiosis > meiotic recombination > meiotic exit > meiotic exit regulator (MS5/TDM1) (2)

Cell cycle organisation > mitosis and meiosis > meiotic recombination > meiotic exit > meiotic exit regulator (MS5/TDM1) (2):
EL10Ac6g15496, EL10Ac8g19555
